Organism: Corynebacterium qintianiae. Proteins placed by automatic annotation (unreviewed entries).

Sub-pathway: CoA from (R)-pantothenate
Step 1 of 5: pantothenate kinase (EC 2.7.1.33). Genes: coaA (G7Y29_03675, A0A7T0KND2)
  (R)-pantothenate + ATP = (R)-4'-phosphopantothenate + ADP + H(+) [RHEA:16373]
Step 3 of 5: phosphopantothenoylcysteine decarboxylase (EC 4.1.1.36); phosphopantothenate--cysteine ligase (CTP) (EC 6.3.2.5). Genes: coaBC (G7Y29_05810, A0A7T0PE54)
  N-[(R)-4-phosphopantothenoyl]-L-cysteine + H(+) = (R)-4'-phosphopantetheine + CO2 [RHEA:16793]
  (R)-4'-phosphopantothenate + L-cysteine + CTP = N-[(R)-4-phosphopantothenoyl]-L-cysteine + CMP + diphosphate + H(+) [RHEA:19397]
Step 4 of 5: pantetheine-phosphate adenylyltransferase (EC 2.7.7.3). Genes: coaD (G7Y29_04880, A0A7T0PFC1)
  (R)-4'-phosphopantetheine + ATP + H(+) = 3'-dephospho-CoA + diphosphate [RHEA:19801]
Step 5 of 5: dephospho-CoA kinase (EC 2.7.1.24). Genes: coaE (G7Y29_04950, A0A7T0PGK1)
  3'-dephospho-CoA + ATP = ADP + CoA + H(+) [RHEA:18245]

Pathway: coenzyme A biosynthesis (cofactor biosynthesis) in Corynebacterium qintianiae.
